Cell division > cytokinesis > phragmoplast microtubule organization
Lotus japonicus, MapMan bin assignment (MapMan store resource 543)

Identifier: 13.4.3
Parent bin: Cell division > cytokinesis
Child terms with annotated genes: Cell division > cytokinesis > phragmoplast microtubule organization > microtubule plus-end-tracking protein (EB1) (3); Cell division > cytokinesis > phragmoplast microtubule organization > Kinesin-12-regulating protein kinase (TIO) (2); Cell division > cytokinesis > phragmoplast microtubule organization > protein kinase (RUK) (1); Cell division > cytokinesis > phragmoplast microtubule organization > microtubule-based motor protein (Kinesin-10) (1); Cell division > cytokinesis > phragmoplast microtubule organization > microtubule-associated protein (MAP65-3) (2); Cell division > cytokinesis > phragmoplast microtubule organization > microtubule-associated protein (MAP65-2) (2); Cell division > cytokinesis > phragmoplast microtubule organization > regulatory protein (Kinesin-12) of phragmoplast integrity (3)

Cell division > cytokinesis > phragmoplast microtubule organization > microtubule plus-end-tracking protein (EB1) (3):
- lotjagi4g1v0249000
- lotjagi1g1v0141300_lc
- lotjagi1g1v0218100

Cell division > cytokinesis > phragmoplast microtubule organization > Kinesin-12-regulating protein kinase (TIO) (2):
- lotjagi2g1v0119400_lc
- lotjagi6g1v0018000

Cell division > cytokinesis > phragmoplast microtubule organization > protein kinase (RUK) (1):
lotjagi6g1v0305100

Cell division > cytokinesis > phragmoplast microtubule organization > microtubule-based motor protein (Kinesin-10) (1):
- lotjagi5g1v0189100

Cell division > cytokinesis > phragmoplast microtubule organization > microtubule-associated protein (MAP65-3) (2):
- lotjagi5g1v0194400
- lotjagi2g1v0160500

Cell division > cytokinesis > phragmoplast microtubule organization > microtubule-associated protein (MAP65-2) (2):
lotjagi1g1v0023800, lotjagi6g1v0153900

Cell division > cytokinesis > phragmoplast microtubule organization > regulatory protein (Kinesin-12) of phragmoplast integrity (3):
lotjagi3g1v0185300 lotjagi4g1v0070600 lotjagi4g1v0312100
